phenylacetate degradation I (aerobic)

Organism: Yersinia pestis CO92
Source: YPES214092Cyc 21.5 (computationally predicted pathway/genome database)

Steps:
1. phenylacetate + ATP + coenzyme A => phenylacetyl-CoA + AMP + diphosphate (EC 6.2.1.30; RXN-10819)
   no enzyme is linked to this step in the database
2. phenylacetyl-CoA + oxygen + NADPH + H+ => 2-(1,2-epoxy-1,2-dihydrophenyl)acetyl-CoA + NADP+ + H2O (EC 1.14.13.149; RXN0-2042)
   no enzyme is linked to this step in the database
3. 2-(1,2-epoxy-1,2-dihydrophenyl)acetyl-CoA => 2-oxepin-2(3H)-ylideneacetyl-CoA (EC 5.3.3.18; RXN0-6510)
   no enzyme is linked to this step in the database
4. 2-oxepin-2(3H)-ylideneacetyl-CoA + H2O => 3-oxo-5,6-didehydrosuberyl-CoA semialdehyde (EC 3.3.2.12; RXNMETA-12671)
   no enzyme is linked to this step in the database
5. 3-oxo-5,6-didehydrosuberyl-CoA semialdehyde + NADP+ + H2O => 3-oxo-5,6-didehydrosuberyl-CoA + NADPH + 2 H+ (EC 1.17.1.7; RXNMETA-12672)
   no enzyme is linked to this step in the database
6. 3-oxo-5,6-didehydrosuberyl-CoA + coenzyme A => 2,3-didehydroadipyl-CoA + acetyl-CoA (EC 2.3.1.223; RXN0-6512)
   no enzyme is linked to this step in the database
7. 2,3-didehydroadipyl-CoA + H2O => 3-hydroxyadipyl-CoA (EC 4.2.1.17; RXN0-6513)
   enzyme: multifunctional fatty acid oxidation complex subunit alpha, encoded by fadB (YPO3766), fadJ (YPO2747)
   enzyme: enoyl-CoA hydratase, encoded by YPO1458
8. 3-hydroxyadipyl-CoA + NAD+ => H+ + 3-oxoadipyl-CoA + NADH (EC 1.1.1.35; RXN0-2044)
   enzyme: multifunctional fatty acid oxidation complex subunit alpha, encoded by fadJ (YPO2747), fadB (YPO3766)
9. 3-oxoadipyl-CoA + coenzyme A => succinyl-CoA + acetyl-CoA (EC 2.3.1.174; RXN-3641)
   no enzyme is linked to this step in the database

Genes (3): fadB, fadJ, YPO_RS08280

Identifier: PWY0-321
Pathway class: Phenylacetate Degradation
Evidence: computational
